Organism: Chitinophaga ginsengisoli. Proteins placed by automatic annotation (unreviewed entries).

Sub-pathway: 5,6,7,8-tetrahydrofolate from 7,8-dihydrofolate
Step 1 of 1: dihydrofolate reductase (EC 1.5.1.3). Genes: CLV42_105102 (A0A2P8G9U9)
  (6S)-5,6,7,8-tetrahydrofolate + NADP(+) = 7,8-dihydrofolate + NADPH + H(+) [RHEA:15009]

Not placed at a step:
Other members. Genes: CLV42_11724 (A0A2P8FPL2)

Pathway: tetrahydrofolate biosynthesis (cofactor biosynthesis) in Chitinophaga ginsengisoli.
